Protein homeostasis > ubiquitin-proteasome system > ubiquitin-fold protein conjugation > Cullin-based ubiquitylation complexes > CUL3-BTB E3 ubiquitin ligase complexes > BTB/POZ substrate adaptor activities > substrate adaptor (AHT)
Setaria viridis, MapMan bin assignment (PLAZA 5.0)

Identifier: 19.2.2.8.2.2.7
Parent bin: Protein homeostasis > ubiquitin-proteasome system > ubiquitin-fold protein conjugation > Cullin-based ubiquitylation complexes > CUL3-BTB E3 ubiquitin ligase complexes > BTB/POZ substrate adaptor activities

Genes assigned to this bin (8):
- LOC117833471 (BTB/POZ domain-containing protein At3g56230)
- LOC117842789 (BTB/POZ domain-containing protein At1g55760)
- LOC117843225 (BTB/POZ domain-containing protein At1g55760)
- LOC117843946 (BTB/POZ domain-containing protein At4g08455)
- LOC117844301 (BTB/POZ domain-containing protein At1g55760)
- LOC117861372 (BTB/POZ domain-containing protein At1g55760)
- LOC117863195 (BTB/POZ domain-containing protein At1g01640)
- LOC140223036 (BTB/POZ domain-containing protein At1g21780)
